Phospholipid metabolism in Olsenella uli DSM 7084

Class: Lipid metabolism. Proteins placed by automatic annotation (unreviewed entries).

Member: acyl phosphate:glycerol-3-phosphate acyltransferase (EC 2.3.1.275). Genes: plsY (Olsu_0430, E1QYT7), plsY (Olsu_0919, E1R066)
  an acyl phosphate + sn-glycerol 3-phosphate = a 1-acyl-sn-glycero-3-phosphate + phosphate [RHEA:34075]
Member: phosphate acyltransferase (EC 2.3.1.274). Genes: plsX (Olsu_1051, E1QVK8)
  a fatty acyl-[ACP] + phosphate = an acyl phosphate + holo-[ACP] [RHEA:42292]
Other members. Genes: Olsu_0961 (E1R0A8)
